Molybdopterin biosynthesis in Poriferisphaera corsica KS4

Genome GCF_007747445.1 (Planctomycetota); 7 of 12 orthologous groups present.

- MoaA, GTP 3',8-cyclase MoaA (COG2896; EC 4.1.99.22): KS4_RS15870 (WP_145080424.1, 349 aa)
  GTP + AH2 + S-adenosyl-L-methionine = (8S)-3',8-cyclo-7,8-dihydroguanosine 5'-triphosphate + 5'-deoxyadenosine + L-methionine + A + H(+)
- MoaC, Molybdenum cofactor biosynthesis enzyme MoaC (COG0315; EC 4.6.1.17): KS4_RS06075 (WP_145076050.1, 160 aa)
  (8S)-3',8-cyclo-7,8-dihydroguanosine 5'-triphosphate = cyclic pyranopterin phosphate + diphosphate
- MoaE, Molybdopterin synthase catalytic subunit MoaE (COG0314; EC 2.8.1.12): KS4_RS13245 (WP_145078984.1, 182 aa)
  2 [molybdopterin-synthase sulfur-carrier protein]-C-terminal-Gly-aminoethanethioate + cyclic pyranopterin phosphate + H2O = molybdopterin + 2 [molybdopterin-synthase sulfur-carrier protein]-C-terminal Gly-Gly + 2 H(+)
- MoaD, Molybdopterin synthase sulfur carrier subunit MoaD (COG1977; EC 2.8.1.12): KS4_RS06080 (WP_145076053.1, 83 aa)
  2 [molybdopterin-synthase sulfur-carrier protein]-C-terminal-Gly-aminoethanethioate + cyclic pyranopterin phosphate + H2O = molybdopterin + 2 [molybdopterin-synthase sulfur-carrier protein]-C-terminal Gly-Gly + 2 H(+)
- ThiF, Molybdopterin biosynthesis adenylyltransferase (COG0476; EC 2.7.7.80): KS4_RS07435 (WP_145076630.1, 364 aa)
  [molybdopterin-synthase sulfur-carrier protein]-C-terminal Gly-Gly + ATP + H(+) = [molybdopterin-synthase sulfur-carrier protein]-C-terminal Gly-Gly-AMP + diphosphate
- MoeA, Molybdopterin Mo-transferase (COG0303; EC 2.10.1.1): KS4_RS16835 (WP_145080969.1, 413 aa)
  adenylyl-molybdopterin + molybdate = Mo-molybdopterin + AMP + H(+)
- MoaB, Molybdopterin adenylyltransferase MoaB/MogA (COG0521; EC 2.7.7.75): KS4_RS10345 (WP_145077694.1, 205 aa)
  molybdopterin + ATP + H(+) = adenylyl-molybdopterin + diphosphate
Not found in this genome: ModA (COG0725), ModB (COG4149), ModC (COG4148), MobA (COG0746), MobB (COG1763)
